Organism: Nocardioides soli. Proteins placed by automatic annotation (unreviewed entries).

Sub-pathway: GMP from XMP (L-Gln route)
Step 1 of 1: GMP synthase (glutamine-hydrolyzing) (EC 6.3.5.2). Genes: guaA (FHU40_001141, A0A7W4VTH3)
  XMP + L-glutamine + ATP + H2O = GMP + L-glutamate + AMP + diphosphate + 2 H(+) [RHEA:11680]

Pathway: GMP biosynthesis (purine metabolism) in Nocardioides soli.
